A KEGG organism pathway
Organism: Galbibacter sp. BG1 (Prokaryotes > Bacteria > Bacteroidota > Galbibacter)
Derived from the reference map by orthology, which does not show that the pathway is active here.
Only part of this genome's gene assignments is listed here.

Reactions:
* 2-Oxo-3-hydroxy-4-phosphobutanoate <=> O-Phospho-4-hydroxy-L-threonine. O-Phospho-4-hydroxy-L-threonine + 2-Oxoglutarate <=> 2-Oxo-3-hydroxy-4-phosphobutanoate + L-Glutamate (R05085, EC 2.6.1.52). Catalysed by phosphoserine aminotransferase: serC (HX109_14185).
* 3-Amino-2-oxopropyl phosphate => Pyridoxine phosphate. 3-Amino-2-oxopropyl phosphate + 1-Deoxy-D-xylulose 5-phosphate <=> Pyridoxine phosphate + Orthophosphate + 2 H2O (R05838, EC 2.6.99.2). Catalysed by pyridoxine 5-phosphate synthase: HX109_08525.
* Pyridoxine phosphate => Pyridoxal phosphate. Pyridoxine phosphate + Oxygen <=> Hydrogen peroxide + Pyridoxal phosphate (R00278, EC 1.4.3.5). Catalysed by pyridoxamine 5'-phosphate oxidase: pdxH (HX109_11945), HX109_15790.
* O-Phospho-4-hydroxy-L-threonine => 4-Hydroxy-L-threonine. O-Phospho-4-hydroxy-L-threonine + H2O <=> 4-Hydroxy-L-threonine + Orthophosphate (R05086, EC 4.2.3.1). Catalysed by threonine synthase: thrC (HX109_00050).
* Pyridoxine <=> Pyridoxal. Pyridoxine + Oxygen <=> Pyridoxal + Hydrogen peroxide (R01711, EC 1.4.3.5). Catalysed by pyridoxamine 5'-phosphate oxidase: pdxH, HX109_15790.
* Pyridoxamine phosphate => Pyridoxal phosphate. Pyridoxamine phosphate + H2O + Oxygen <=> Pyridoxal phosphate + Ammonia + Hydrogen peroxide (R00277, EC 1.4.3.5). Catalysed by pyridoxamine 5'-phosphate oxidase: pdxH, HX109_15790.
* Pyridoxamine <=> Pyridoxal. Pyridoxamine + H2O + Oxygen <=> Pyridoxal + Ammonia + Hydrogen peroxide (R01710, EC 1.4.3.5). Catalysed by pyridoxamine 5'-phosphate oxidase: pdxH, HX109_15790.

The pathway described above: Vitamin B6 metabolism - Galbibacter sp. BG1
KEGG pathway gaa00750
Class: Metabolism > Metabolism of cofactors and vitamins
